A KEGG organism pathway
Organism: Mycobacterium simiae (Prokaryotes > Bacteria > Actinomycetota > Mycobacterium)
Projected from a reference pathway through KEGG orthologs, so not all of it need apply to this organism.

## Genes
  MSIM_23790: sulfatase-modifying factor 1 [K13444; EC 1.8.3.7]
  MSIM_30680: DUF1211 domain-containing membrane protein [K24915]

This pathway is Lysosome - Mycobacterium simiae.
KEGG pathway msim04142
Class: Cellular Processes > Transport and catabolism
